Pyruvate fermentation to lactate in Neogobius melanostomus

Class: Fermentation. Proteins placed by automatic annotation (unreviewed entries).

Sub-pathway: (S)-lactate from pyruvate
Step 1 of 1: L-lactate dehydrogenase (EC 1.1.1.27). Genes: ENSNMLG00000001043.1 (A0A8C6S827), ENSNMLG00000010037.1 (A0A8C6T4C1), ENSNMLG00000010125.1 (A0A8C6T4P6)
  (S)-lactate + NAD(+) = pyruvate + NADH + H(+) [RHEA:23444]
